EMBL GEMs Bizionia paragorgiae DSM 23842: 4 hydroxyphenylacetate catabolism
Organism: Bizionia paragorgiae DSM 23842
5 reactions and 2 genes.
The model file names no subsystems; reactions are grouped by the subsystem or pathway that their identifiers have in BiGG, VMH, KEGG or MetaCyc, so a group may be only a fragment of its pathway.

reaction | equation | compartment | EC | gene rule | PMID
4 hydroxyphenylacetate 3 monooxygenase FADH2 | Flavin adenine dinucleotide reduced + O2 + 4-Hydroxyphenylacetate => Flavin adenine dinucleotide oxidized + H2O + 3-4-Dihydroxyphenylacetate | cytosol | 1.14.14.9 | - | -
3 4 dihydroxyphenylacetate 2 3 dioxygenase | O2 + 3-4-Dihydroxyphenylacetate => H+ + 2-Hydroxy-5-carboxymethylmuconate-Semialdehyde | cytosol | 1.13.11.15 | - | -
4 carboxy 2 hydroxymuconate 6 semialdehyde dehydrogenase | H2O + Nicotinamide adenine dinucleotide + 2-Hydroxy-5-carboxymethylmuconate-Semialdehyde => 2 H+ + Nicotinamide adenine dinucleotide - reduced + 5-Carboxymethyl-2-hydroxymuconate | cytosol | 1.2.1.60 | WP_092133988.1 | -
5 carboxymethyl 2 hydroxymuconate delta isomerase | 5-Carboxymethyl-2-hydroxymuconate => 5-Carboxy-2-oxohept-3-enedioate | cytosol | 5.3.3.10 | - | -
5 carboxy 2 oxohept 3 enedioate decarboxylation | H+ + 5-Carboxy-2-oxohept-3-enedioate => CO2 + 2-Hydroxyhepta-2-4-dienedioate | cytosol | - | WP_092131056.1 | -

Genes: WP_092133988.1, WP_092131056.1